Organism: Methyloceanibacter marginalis. Proteins placed by automatic annotation (unreviewed entries).

Sub-pathway: thiamine phosphate from 4-amino-2-methyl-5-diphosphomethylpyrimidine and 4-methyl-5-(2-phosphoethyl)-thiazole
Step 1 of 1: thiamine phosphate synthase (EC 2.5.1.3). Genes: AUC71_02185 (A0A1E3W8K8)
  2-(2-carboxy-4-methylthiazol-5-yl)ethyl phosphate + 4-amino-2-methyl-5-(diphosphooxymethyl)pyrimidine + 2 H(+) = thiamine phosphate + CO2 + diphosphate [RHEA:47848]
  2-[(2R,5Z)-2-carboxy-4-methylthiazol-5(2H)-ylidene]ethyl phosphate + 4-amino-2-methyl-5-(diphosphooxymethyl)pyrimidine + 2 H(+) = thiamine phosphate + CO2 + diphosphate [RHEA:47844]
  4-methyl-5-(2-phosphooxyethyl)-thiazole + 4-amino-2-methyl-5-(diphosphooxymethyl)pyrimidine + H(+) = thiamine phosphate + diphosphate [RHEA:22328]

Sub-pathway: thiamine diphosphate from thiamine phosphate
Step 1 of 1: thiamine-phosphate kinase (EC 2.7.4.16). Genes: thiL (AUC71_06670, A0A1E3WDV6)
  thiamine phosphate + ATP = thiamine diphosphate + ADP [RHEA:15913]

Not placed at a step:
Member: thiazole synthase (EC 2.8.1.10). Genes: thiG (AUC71_02190, A0A1E3W8K9)
  [ThiS sulfur-carrier protein]-C-terminal-Gly-aminoethanethioate + 2-iminoacetate + 1-deoxy-D-xylulose 5-phosphate = [ThiS sulfur-carrier protein]-C-terminal Gly-Gly + 2-[(2R,5Z)-2-carboxy-4-methylthiazol-5(2H)-ylidene]ethyl phosphate + 2 H2O + H(+) [RHEA:26297]
Other members. Genes: AUC71_07995 (A0A1E3WD58)

Pathway: thiamine diphosphate biosynthesis (cofactor biosynthesis) in Methyloceanibacter marginalis.
